One subsystem of Pdigitatum (Penicillium-GEMs), a genome-scale metabolic model of Penicillium digitatum: 3 reactions and 3 genes.
The model file names no subsystems; reactions are grouped by the subsystem or pathway that their identifiers have in BiGG, VMH, KEGG or MetaCyc, so a group may be only a fragment of its pathway.

1. no name RXN-7971
   D-arabitol + NADP+ <-> NADPH + H+ + D-xylulose  (CCO-CYTOSOL)
   Genes: 7281 or 4484

2. no name ENZRXN-17738
   aldehydo-D-galacturonate + NADH + H+ -> aldehydo-L-galactonate + NAD+  (CCO-CYTOSOL)
   Genes: 6159

3. no name RXN-7972
   NADP+ + D-arabitol <-> D-ribulose + NADPH + H+  (CCO-CYTOSOL)
   Genes: 4484

Subsystem: Pentose and glucuronate interconversions